Oxidoreductases: acting on paired donors, with incorporation or reduction of molecular oxygen. The oxygen incorporated need not be derived from O2 (EC 1.14) in the metabolic network rhea_RHORT of Rhodospirillum rubrum (strain ATCC 11170 / ATH 1.1.1 / DSM 467 / LMG 4362 / NCIMB 8255 / S1)

- 3-demethoxyubiquinol 3-hydroxylase: a 5-methoxy-2-methyl-3-(all-trans-polyprenyl)benzene-1,4-diol + AH2 + O2 <=> a 3-demethylubiquinol + A + H2O [generic compartment 1]. Genes: Rru_A3498. EC 1.14.99.60
- 2-polyprenylphenol 6-hydroxylase: a 2-(all-trans-polyprenyl)phenol + NADPH + O2 <=> a 3-(all-trans-polyprenyl)benzene-1,2-diol + NADP(+) + H2O [generic compartment 1]. Genes: Rru_A3707. EC 1.14.13.240
